One subsystem of AGORA2 Weissella confusa LBAE C39 2, a genome-scale metabolic model of Weissella confusa LBAE C39 2, version 2.01: 139 reactions and 117 genes.

1. Demand for ATP, Cytosolic
   ATP + H2O => ADP + H+ + phosphate  (cytosol)

2. DNA replication
   => DNA replication  (cytosol)
   Genes: g.24438.CDS.513 and g.24438.CDS.267 and g.24438.CDS.89 and g.24438.CDS.13 and (g.24438.CDS.1380 or g.24438.CDS.1339) and g.24438.CDS.1508 and g.24438.CDS.628 and g.24438.CDS.1451 and g.24438.CDS.1301 and g.24438.CDS.1800 and g.24438.CDS.377 and g.24438.CDS.492 and unknown gene and g.24438.CDS.1162 and (g.24438.CDS.372 or g.24438.CDS.1559) and g.24438.CDS.595 and (g.24438.CDS.579 or g.24438.CDS.1884) and g.24438.CDS.1321 and (g.24438.CDS.1168 or g.24438.CDS.1548) and g.24438.CDS.1683 and g.24438.CDS.174 and g.24438.CDS.657 and (g.24438.CDS.161 or g.24438.CDS.1941)

3. Protein biosynthesis
   => Protein biosynthesis  (cytosol)
   Genes: g.24438.CDS.1357 and g.24438.CDS.1986 and g.24438.CDS.1062 and g.24438.CDS.1848 and g.24438.CDS.1065 and g.24438.CDS.1598 and g.24438.CDS.633 and unknown gene and g.24438.CDS.1571 and g.24438.CDS.768 and g.24438.CDS.1736 and g.24438.CDS.578 and g.24438.CDS.838 and g.24438.CDS.905 and g.24438.CDS.1989 and g.24438.CDS.1685 and g.24438.CDS.945 and g.24438.CDS.479 and g.24438.CDS.1298 and g.24438.CDS.1095 and g.24438.CDS.347 and g.24438.CDS.1110 and (g.24438.CDS.1957 or g.24438.CDS.1776) and g.24438.CDS.539 and g.24438.CDS.832 and g.24438.CDS.1868 and g.24438.CDS.662 and g.24438.CDS.766 and g.24438.CDS.1005 and g.24438.CDS.1315 and g.24438.CDS.944 and g.24438.CDS.588 and g.24438.CDS.1814 and g.24438.CDS.692 and g.24438.CDS.682 and g.24438.CDS.611 and g.24438.CDS.1480 and g.24438.CDS.1170 and g.24438.CDS.596 and g.24438.CDS.565 and g.24438.CDS.1183 and g.24438.CDS.1432 and g.24438.CDS.656 and g.24438.CDS.389 and g.24438.CDS.390 and g.24438.CDS.463 and g.24438.CDS.1653 and g.24438.CDS.846 and g.24438.CDS.1665 and g.24438.CDS.115 and g.24438.CDS.421 and g.24438.CDS.272 and g.24438.CDS.789 and g.24438.CDS.1518 and g.24438.CDS.25 and g.24438.CDS.1712 and g.24438.CDS.1196 and g.24438.CDS.1991 and g.24438.CDS.591 and g.24438.CDS.1549 and g.24438.CDS.478 and g.24438.CDS.694 and g.24438.CDS.295 and g.24438.CDS.786 and g.24438.CDS.1413 and g.24438.CDS.1349 and g.24438.CDS.103 and g.24438.CDS.1844 and g.24438.CDS.829 and g.24438.CDS.485 and g.24438.CDS.1877 and g.24438.CDS.612 and g.24438.CDS.442 and g.24438.CDS.166 and g.24438.CDS.971 and g.24438.CDS.685 and g.24438.CDS.1794

4. RNA transcription
   => RNA transcription  (cytosol)
   Genes: g.24438.CDS.570 and g.24438.CDS.1263 and g.24438.CDS.187 and g.24438.CDS.1882 and g.24438.CDS.61 and g.24438.CDS.1592 and g.24438.CDS.777 and g.24438.CDS.1733 and g.24438.CDS.460 and unknown gene and g.24438.CDS.1662 and (g.24438.CDS.204 or g.24438.CDS.970) and g.24438.CDS.363

Boundary reactions, cytosol, leaves the system: 5-Methylthio-D-ribose; Hydroquinone; L-homocysteine; teichuronic acid (GlcA + GalNac, 45 repeating unit).

Boundary reactions, cytosol, both ways: 4,5-dihydroxy-2,3-pentanedione; Produced biomass; Peptidoglycan polymer (n-1 subunits).

Boundary reactions, extracellular space, both ways: meso-2,6-Diaminoheptanedioate; 2-Demethylmenaquinone 8; 4-Aminobenzoate; 4-Amino-5-hydroxymethyl-2-methylpyrimidine; 5-Fluorouracil; Acetate; Acetaldehyde; N-acetyl-D-glucosamine; D-alanine; L-alanine; L-alanyl-L-aspartate; L-alanyl-L-glutamine; L-alanyl-L-glutamate; L-alanylglycine; L-alanyl-L-histidine; L-alanyl-L-leucine; L-alanyl-L-threonine; Allantoin; L-arabinose; Arbutin; L-arginine; Arsenobetaine; L-asparagine; Biotin; calcium(2+); Cadmium; cellobiose; L-cysteinylglycine; Chloride; Carbon dioxide; Co2+; cytosine; crotonobetaine; Cu2+; Diacetyl; 2-deoxy-D-ribose; Ethanol; 5-Fluorocytosine; Fe2+; Fe3+; Folate; D-Fructose; D-Galactose; galactitol; D-Glucosamine; gamma-butyrobetaine; D-glucose; D-gluconate; L-glutamine; L-glutamate; Glycine; Glycyl-L-asparagine; Glycyl-L-aspartate; glycine betaine; Glycerol; Glycerol 3-phosphate; Gly-Cys; Glycyl-L-glutamine; Glycyl-L-glutamate; Glycylleucine; Glycyl-L-methionine; Glycylphenylalanine; Glycylproline; Glycyl-L-tyrosine; Guanine; proton; Water; Hg2+; L-histidine; Hypoxanthine; L-isoleucine; potassium; D-lactate; L-lactate; Lactulose; L-leucine; L-lysine; L-malate; Maltose; Maltohexaose; maltotriose; D-Mannose; D-Methionine; L-methionine; L-methionyl-L-alanine; L-Methionine Sulfoxide; magnesium; Mn2+; D-Mannitol; Menaquinone 8; Sodium; Ammonium; NMN; O2; Ornithine; Lead; L-phenylalanine; Protoheme; hydrogenphosphate; (R)-Pantothenate; Diphosphate; L-proline; Putrescine; Pyridoxamine; Pyridoxal; Pyridoxine; Ubiquinone-8; D-ribose; Riboflavin; Salicin; D-glucitol; D-serine; L-serine; Siroheme; sulfate; Spermidine; Succinate; Sucrose; Thiamin; L-threonine; Trehalose; L-tryptophan; L-tyrosine; uracil; L-valine; Xanthine; aldehydo-D-xylose; Zinc.

Subsystem: Exchange/demand reaction